beta-Alanine metabolism - Thioploca ingrica
KEGG pathway tig00410
Organism: Thioploca ingrica (Prokaryotes > Bacteria > other Gammaproteobacteria > Thioploca)
Genes are placed on KEGG's reference pathway by orthology. The organism may not use every step.
Class: Metabolism > Metabolism of other amino acids

Reactions:
beta-Alanine => Pantothenate. ATP + (R)-Pantoate + beta-Alanine <=> AMP + Diphosphate + Pantothenate (R02473, EC 6.3.2.1). Catalysed by pantoate--beta-alanine ligase: THII_0663.
L-Aspartate => beta-Alanine. L-Aspartate <=> beta-Alanine + CO2 (R00489, EC 4.1.1.11). Catalysed by aspartate 1-decarboxylase: THII_3869.
